One subsystem of 1816691.3 (emmamglass/ProbioticsAndWomensHealth), a genome-scale metabolic model of Cohnella massiliensis: 3 reactions and 2 genes.
The model file names no subsystems; reactions are grouped by the subsystem or pathway that their identifiers have in BiGG, VMH, KEGG or MetaCyc, so a group may be only a fragment of its pathway.
Identifiers like coh:EAV92_08995 are KEGG genes, often of other species, which seem to stand in for this genome's matching genes.

1. Biotin:CoA ligase (AMP-forming), EC 6.2.1.11, 6.3.4.10, 6.3.4.11
   BIOT + ATP -> Biotinyl-5-AMP + PPi  (cytosol)
   Genes: coh:EAV92_08995

2. Biotinyl-5'-AMP:apo-[carboxylase] ligase (AMP-forming), EC 6.3.4.10, 6.3.4.11, 6.3.4.15
   Apo-[carboxylase] + Biotinyl-5-AMP <-> AMP + 2 H+ + Holo-[carboxylase]  (cytosol)
   Genes: coh:EAV92_08995

3. 7,8-Diaminononanoate:carbon-dioxide cyclo-ligase, EC 6.3.3.3
   7-8-Diaminononanoate + ATP + CO2 -> Dethiobiotin + ADP + Phosphate + 3 H+  (cytosol)
   Genes: sgl:SG1466

Subsystem: Biotin metabolism